# Chromatin organisation > DNA methylation > RNA-independent DNA methylation > ASI1-AIPP1-EDM2 chromatin silencing regulator complex > component ASI1/IBM2

Organism: Lotus japonicus
Source: MapMan bin assignment (PLAZA 5.0)

Genes assigned to this bin (3):
- Lj1g0017255
- Lj3g0000588
- Lj5g0017645

Identifier: 12.5.2.5.1
Parent bin: Chromatin organisation > DNA methylation > RNA-independent DNA methylation > ASI1-AIPP1-EDM2 chromatin silencing regulator complex
